Alanine and Aspartate Metabolism in Pelobacter seleniigenes DSM 18267
Subsystem of EMBL GEMs Pelobacter seleniigenes DSM 18267, a genome-scale metabolic model of Pelobacter seleniigenes DSM 18267. It holds 7 reactions and 16 genes.
The model file names no subsystems; reactions are grouped by the subsystem or pathway that their identifiers have in BiGG, VMH, KEGG or MetaCyc, so a group may be only a fragment of its pathway.

- L-Alanine <=> D-Alanine in the cytosol. Alanine racemase (EC 5.1.1.1), encoded by WP_029917401.1.
- 2-Oxoglutarate + L-Alanine <=> L-Glutamate + Pyruvate in the cytosol. L-alanine transaminase (EC 2.6.1.2), encoded by WP_029913650.1 or WP_029915910.1.
- 2-Oxoglutarate + L-Aspartate <=> L-Glutamate + Oxaloacetate in the cytosol. Aspartate transaminase (EC 2.6.1.1), encoded by WP_029912271.1 or WP_029913086.1 or WP_029913650.1 or WP_029917668.1 or WP_029918103.1 or WP_029918202.1 or WP_051689597.1.
- 4-Phospho-L-aspartate + H+ + NADPH => L-Aspartate 4-semialdehyde + NADP+ + Phosphate in the cytosol. Aspartate semialdehyde dehydrogenase  irreversible (EC 1.2.1.11), encoded by WP_029915614.1.
- L-Asparagine + H2O => L-Aspartate + Ammonium in the cytosol. L-asparaginase (EC 3.5.1.38), encoded by WP_029910491.1 or WP_029911907.1.
- L-Aspartate + ATP + L-Glutamine + H2O => AMP + L-Asparagine + L-Glutamate + H+ + Diphosphate in the cytosol. Asparagine synthase (glutamine-hydrolysing) (EC 6.3.5.4), encoded by WP_029914830.1 or WP_029917868.1.
- L-Aspartate => Fumarate + Ammonium in the cytosol. L-aspartase (EC 4.3.1.1), encoded by WP_029910495.1 or WP_029915268.1.

Genes: WP_029917401.1, WP_029913650.1, WP_029915910.1, WP_029915614.1, WP_029910491.1, WP_029911907.1, WP_029914830.1, WP_029917868.1, WP_029910495.1, WP_029915268.1, WP_029912271.1, WP_029913086.1, WP_029917668.1, WP_029918103.1, WP_029918202.1, WP_051689597.1